# Chromatin organisation > nucleosome remodeling > SWR1 chromatin remodeling complex > component SWC6

Organism: Magnolia biondii
Source: MapMan bin assignment (PLAZA 5.0)

Genes assigned to this bin (1):
- MBI18_g07568_MAGBIO

Identifier: 12.4.4.3
Parent bin: Chromatin organisation > nucleosome remodeling > SWR1 chromatin remodeling complex
